# Nucleotide excision repair - Paenibacillus borealis
KEGG pathway pbd03420
Organism: Paenibacillus borealis (Prokaryotes > Bacteria > Bacilli > Paenibacillus)
Derived from the reference map by orthology, which does not show that the pathway is active here.
Class: Genetic Information Processing > Replication and repair

## Genes
* PBOR_00215: transcription-repair coupling factor [K03723; EC 5.6.2.4]
* PBOR_08205: excinuclease ABC subunit
* PBOR_12105: excinuclease ABC subunit
* PBOR_33215: excinuclease ABC subunit
* PBOR_33220: excinuclease ABC subunit
* PBOR_30010: excinuclease ABC subunit
